TCA cycle III (animals) in Corynebacterium pseudopelargi
Subsystem of Corynebacterium-Pseudopelargi (paromita98/RECONSTRUCTION-OF-GENOME-SCALE-METABOLIC-MODEL), a genome-scale metabolic model of Corynebacterium pseudopelargi. It holds 20 reactions and 5 genes.

1. (S)-malate:NAD+ oxidoreductase, EC 1.1.1.37
   NAD + L-Malate <=> H+ + NADH + Oxaloacetate  (cytosol)
   Genes: NZ_CP033898_1_551187_552155
   KEGG R00342; MetaNetX MNXR101439

2. acetyl-CoA:oxaloacetate C-acetyltransferase (thioester-hydrolysing), EC 2.3.3.3, 2.3.3.16, 2.3.3.1, 4.1.3.7
   H2O + Acetyl-CoA + Oxaloacetate => H+ + CoA + Citrate  (cytosol)
   KEGG R00351; MetaNetX MNXR96920

3. citrate hydroxymutase, EC 4.2.1.3, 4.2.1.4
   Citrate <=> Isocitrate  (cytosol)
   Genes: NZ_CP033898_1_1172510_1169700
   KEGG R01324; MetaNetX MNXR95384

4. Isocitrate:NAD+ oxidoreductase (decarboxylating), EC 1.1.1.286, 1.1.1.41
   NAD + Isocitrate => CO2 + NADH + 2-Oxoglutarate  (cytosol)
   KEGG R00709; MetaNetX MNXR100782

5. isocitrate hydro-lyase (cis-aconitate-forming), EC 4.2.1.3, 4.2.1.4
   Isocitrate <=> H2O + cis-Aconitate  (cytosol)
   Genes: NZ_CP033898_1_1172510_1169700
   KEGG R01900; MetaNetX MNXR95387

6. citrate hydro-lyase (cis-aconitate-forming), EC 4.2.1.3, 4.2.1.4
   Citrate <=> H2O + cis-Aconitate  (cytosol)
   Genes: NZ_CP033898_1_1172510_1169700
   KEGG R01325; MetaNetX MNXR95386

7. isocitrate hydro-lyase (cis-aconitate-forming), EC 4.2.1.3, 4.2.1.4
   D-threo-Isocitric acid <=> H2O + cis-Aconitate  (cytosol)
   Genes: NZ_CP033898_1_1172510_1169700

8. isocitrate hydro-lyase (cis-aconitate-forming), EC 4.2.1.3, 4.2.1.4
   D-erythro-Isocitric acid <=> H2O + cis-Aconitate  (cytosol)
   Genes: NZ_CP033898_1_1172510_1169700

9. citrate hydroxymutase, EC 4.2.1.3, 4.2.1.4
   Citrate <=> D-threo-Isocitric acid  (cytosol)
   Genes: NZ_CP033898_1_1172510_1169700

10. isocitrate dehydrogenase (NAD+), EC 1.1.1.286, 1.1.1.41
   NAD + D-threo-Isocitric acid => CO2 + NADH + 2-Oxoglutarate  (cytosol)

11. citrate hydroxymutase, EC 4.2.1.3, 4.2.1.4
   Citrate <=> D-erythro-Isocitric acid  (cytosol)
   Genes: NZ_CP033898_1_1172510_1169700

12. (S)-malate hydro-lyase (fumarate-forming), EC 4.2.1.2
   L-Malate <=> H2O + Fumarate  (cytosol)
   Genes: NZ_CP033898_1_1201986_1203389 or NZ_CP033898_1_1567044_1568423
   KEGG R01082; MetaNetX MNXR99705

13. fumarate reductase, EC 1.3.5.1
   Fumarate + Menaquinol 8 => Succinate + Menaquinone 8  (cytosol)

14. Succinate:CoA ligase (ADP-forming), EC 6.2.1.5
   ATP + CoA + Succinate <=> Phosphate + ADP + Succinyl-CoA  (cytosol)
   KEGG R00405; MetaNetX MNXR104635

15. fumarate reductase complex (i.e. FRD, involved in anaerobic respiration, repressed in aerobic respiration), EC 1.3.5.1
   Succinate + Ubiquinone-8 => Fumarate + Ubiquinol-8  (cytosol)
   Genes: NZ_CP033898_1_2139553_2138837

16. fumarate reductase, EC 1.3.5.1
   Fumarate + 2-Demethylmenaquinol 8 => Succinate + 2-Demethylmenaquinone 8  (cytosol)

17. Succinic dehydrogenase, EC 1.3.5.1
   Succinate + Ubiquinone-6 => Fumarate + Ubiquinol-6  (cytosol)
   Genes: NZ_CP033898_1_2139553_2138837

18. succinate dehydrogenase (menaquinol 7:0 proton), EC 1.3.5.1
   Fumarate [cytosol] + mql7 [extracellular space] <=> Succinate [cytosol] + Menaquinone 7 [extracellular space]

19. succinate dehydrogenase (methylmenaquinol 7: 0proton), EC 1.3.5.1
   Fumarate [cytosol] + methymenaquinol 7 [extracellular space] => Succinate [cytosol] + methylmenaquinone 7 [extracellular space]

20. Itaconate:CoA ligase (ADP-forming), EC 6.2.1.5
   H+ + ATP + CoA + Itaconate <=> Phosphate + ADP + Itaconyl-CoA  (cytosol)
   KEGG R02404; MetaNetX MNXR100884

Genes: NZ_CP033898_1_551187_552155, NZ_CP033898_1_1201986_1203389, NZ_CP033898_1_1567044_1568423, NZ_CP033898_1_1172510_1169700, NZ_CP033898_1_2139553_2138837